One subsystem of AGORA2 Escherichia coli ERR2221221, a genome-scale metabolic model of Escherichia coli ERR2221221, version 2.01: 4 reactions and 3 genes.

1. Dimethylallyltranstransferase, EC 2.5.1.1
   Dimethylallyl diphosphate + Isopentenyl diphosphate → Geranyl diphosphate + Diphosphate  (cytosol)
   Genes: ERR2221221.contigs.RAST.CDS.2704 and unknown genes and ERR2221221.contigs.RAST.CDS.3214

2. Geranyltranstransferase, EC 2.5.1.10
   Geranyl diphosphate + Isopentenyl diphosphate → Farnesyl diphosphate + Diphosphate  (cytosol)
   Genes: ERR2221221.contigs.RAST.CDS.3214 and unknown genes and ERR2221221.contigs.RAST.CDS.2704

3. Farnesyltranstransferase, EC 2.5.1.29
   Farnesyl diphosphate + Isopentenyl diphosphate → 2-trans,6-trans,10-trans-geranylgeranyl diphosphate(3-) + Diphosphate  (cytosol)
   Genes: ERR2221221.contigs.RAST.CDS.3214

4. Farnesyltranstransferase (Trans, Trans, Cis-Geranylgeranyl Diphosphate-Generating), EC 2.5.1.-
   Farnesyl diphosphate + Isopentenyl diphosphate → Diphosphate + trans,trans,cis-Geranylgeranyl diphosphate  (cytosol)
   Genes: ERR2221221.contigs.RAST.CDS.1990

Subsystem: Cholesterol metabolism